L-kynurenine degradation in Kangiella sediminilitoris

Class: Amino-acid degradation. Proteins placed by automatic annotation (unreviewed entries).

Sub-pathway: L-alanine and anthranilate from L-kynurenine
Step 1 of 1: kynureninase (EC 3.7.1.3). Genes: kynU (KS2013_2040, A0A1B3BD90)
  3-hydroxy-L-kynurenine + H2O = 3-hydroxyanthranilate + L-alanine + H(+) [RHEA:25143]
  L-kynurenine + H2O = anthranilate + L-alanine + H(+) [RHEA:16813]
